# Cell wall organisation > cellulose

Organism: Cucumis sativus L.
Source: MapMan bin assignment (PLAZA 5.0)

Cell wall organisation > cellulose > cellulose synthase complex (CSC) (26):
- CsaV3_1G001540
- CsaV3_1G033150
- CsaV3_2G009180
- CsaV3_2G009410
- CsaV3_2G026590
- CsaV3_3G006840
- CsaV3_3G030640
- CsaV3_3G030650
- CsaV3_3G039750
- CsaV3_3G046510
- CsaV3_4G006860
- CsaV3_4G011810
- CsaV3_4G028120
- CsaV3_4G034600
- CsaV3_5G036910
- CsaV3_6G002560
- CsaV3_6G007440
- CsaV3_6G008780
- CsaV3_6G030980
- CsaV3_6G042020
- CsaV3_6G043330
- CsaV3_6G045710
- CsaV3_7G002200
- CsaV3_7G024950
- CsaV3_7G030820
- CsaV3_7G031050

Cell wall organisation > cellulose > cellulose-hemicellulose network assembly (15):
- CsaV3_1G003400
- CsaV3_1G003410
- CsaV3_1G006180
- CsaV3_3G005330
- CsaV3_3G014980
- CsaV3_3G015080
- CsaV3_3G019280
- CsaV3_3G023180
- CsaV3_3G040870
- CsaV3_4G003780
- CsaV3_4G010170
- CsaV3_4G010180
- CsaV3_5G006220
- CsaV3_7G000770
- CsaV3_UNG102760

Cell wall organisation > cellulose > cellulose modification (7):
- CsaV3_7G030570
- CsaV3_4G006540
- CsaV3_5G028270
- CsaV3_7G029570
- CsaV3_4G000960
- CsaV3_5G002050
- CsaV3_5G039790

Identifier: 21.1
Parent bin: Cell wall organisation
Child terms with annotated genes: Cell wall organisation > cellulose > cellulose synthase complex (CSC) (26); Cell wall organisation > cellulose > cellulose-hemicellulose network assembly (15); Cell wall organisation > cellulose > cellulose modification (7)
